Organism: Mus musculus
Source: Rat Genome Database disease ontology annotations
Evidence codes: ISO sequence orthology

Genes annotated directly (1):
- Agl (amylo-1,6-glucosidase, 4-alpha-glucanotransferase): ISO from ClinVar

Disease: Glycogen Storage Disease IIIC
Identifier: DOID:9002814
Synonyms: GSD IIIC
Parent terms: is a glycogen storage disease III
